Tartrate degradation in Dinoroseobacter shibae DFL 12 = DSM 16493

Class: Carbohydrate acid metabolism. Proteins placed by automatic annotation (unreviewed entries).

Sub-pathway: 2-hydroxy-3-oxosuccinate from L-tartrate
Step 1 of 1: tartrate dehydrogenase (EC 1.1.1.93); tartrate decarboxylase (EC 4.1.1.73); D-malate dehydrogenase (decarboxylating) (EC 1.1.1.83). Genes: ttuC (Dshi_0775, A8LQX7)
  (2R,3S)-tartrate + NAD(+) = 2-hydroxy-3-oxosuccinate + NADH + H(+) [RHEA:16457]
  tartrate + NAD(+) = 2-hydroxy-3-oxosuccinate + NADH + H(+) [RHEA:18853]
  (2R,3R)-tartrate + NAD(+) = 2-hydroxy-3-oxosuccinate + NADH + H(+) [RHEA:15209]
  (2R,3R)-tartrate + H(+) = (R)-glycerate + CO2 [RHEA:13317]
  (R)-malate + NAD(+) = pyruvate + CO2 + NADH [RHEA:18365]
